L-histidine degradation into L-glutamate in Nyctibius bracteatus

Class: Amino-acid degradation. Proteins placed by automatic annotation (unreviewed entries).

Sub-pathway: N-formimidoyl-L-glutamate from L-histidine
Step 1 of 3: histidine ammonia-lyase (EC 4.3.1.3). Genes: Hal (NYCBRA_R00918, A0A7K8SVA0)
  L-histidine = trans-urocanate + NH4(+) [RHEA:21232]
Step 3 of 3: imidazolonepropionase (EC 3.5.2.7). Genes: Amdhd1 (NYCBRA_R02405, A0A7K8SXS0)
  4-imidazolone-5-propanoate + H2O = N-formimidoyl-L-glutamate [RHEA:23660]

Not placed at a step:
Other members. Genes: Ftcd (NYCBRA_R05318, A0A7K8T7E3)
